Organism: Microvirga vignae. Proteins placed by automatic annotation (unreviewed entries).

Member: anhydro-N-acetylmuramic acid kinase (EC 2.7.1.170). Genes: anmK (AA309_04350, A0A0H1RG66)
  1,6-anhydro-N-acetyl-beta-muramate + ATP + H2O = N-acetyl-D-muramate 6-phosphate + ADP + H(+) [RHEA:24952]

Pathway: 1,6-anhydro-N-acetylmuramate degradation (amino-sugar metabolism) in Microvirga vignae.
